Organism: Nocardiopsis alborubida. Proteins placed by automatic annotation (unreviewed entries).

Member: enoyl-[acyl-carrier-protein] reductase (NADH) (EC 1.3.1.9). Genes: fabI (HGB44_02105, A0A7X6M9J1), fabI (HGB44_24365, A0A7X6RSX8)
  a 2,3-saturated acyl-[ACP] + NAD(+) = a (2E)-enoyl-[ACP] + NADH + H(+) [RHEA:10240]

Pathway: mycolic acid biosynthesis (lipid metabolism) in Nocardiopsis alborubida.
